# Protein degradation > ER-associated protein degradation (ERAD) machinery > OS9 component

Organism: Cyanidioschyzon merolae
Source: MapMan bin assignment (Mercator4 X4, Ensembl Plants 39)

Genes assigned to this bin (1):
- CYME_CMS492C (hypothetical protein)

Identifier: 19.1.4
Parent bin: Protein degradation > ER-associated protein degradation (ERAD) machinery
